Organism: Brassica rapa
Source: MapMan bin assignment (PLAZA 5.0)

Genes assigned to this bin (1):
- BraA03t12302Z

MapMan bin: Cell cycle organisation > DNA replication > initiation > replicated DNA checkpoint protein (TopBP1)
Identifier: 13.2.2.4
Parent bin: Cell cycle organisation > DNA replication > initiation
